Organism: Moraxella lacunata. Proteins placed by automatic annotation (unreviewed entries).

Member: 6-carboxytetrahydropterin synthase (EC 4.1.2.50). Genes: NCTC7911_00844 (A0A1V4GYT2)
  7,8-dihydroneopterin 3'-triphosphate + H2O = 6-carboxy-5,6,7,8-tetrahydropterin + triphosphate + acetaldehyde + 2 H(+) [RHEA:27966]
Member: 7-carboxy-7-deazaguanine synthase (EC 4.3.99.3). Genes: queE (NCTC7911_01727, A0A378QIL7)
  6-carboxy-5,6,7,8-tetrahydropterin + H(+) = 7-carboxy-7-carbaguanine + NH4(+) [RHEA:27974]
Member: 7-cyano-7-deazaguanine synthase (EC 6.3.4.20). Genes: queC (NCTC7911_00855, A0A1V4GZI3)
  7-carboxy-7-carbaguanine + NH4(+) + 2 ATP = 7-cyano-7-carbaguanine + 2 AMP + 2 diphosphate + 2 H(+) [RHEA:27982]

Pathway: 7-cyano-7-deazaguanine biosynthesis (purine metabolism) in Moraxella lacunata.
